Protein processing in endoplasmic reticulum - Bordetella petrii
KEGG pathway bpt04141
Organism: Bordetella petrii (Prokaryotes > Bacteria > Betaproteobacteria > Bordetella)
Derived from the reference map by orthology, which does not show that the pathway is active here.
Class: Genetic Information Processing > Folding, sorting and degradation

## Genes
  htpG (Bpet4336): heat shock protein [K04079]
  Bpet3853: small heat shock protein [K13993]
